A KEGG organism pathway
Organism: Rhodococcus antarcticus (Prokaryotes > Bacteria > Actinomycetota > Rhodococcus)
The steps and any description are KEGG's general ones. This genome's genes are matched to them by orthology.

[Genes]
* RHODO2019_13535: epoxide hydrolase 1 [K21159]

This pathway is Biosynthesis of enediyne antibiotics - Rhodococcus antarcticus.
KEGG pathway rant01059
Class: Metabolism > Metabolism of terpenoids and polyketides
